MapMan bin: Cell cycle organisation > mitosis and meiosis > meiotic recombination > meiotic double strand break initiation > meiotic topoisomerase-VI complex
Species: Eucalyptus grandis
Database: MapMan bin assignment (PLAZA 5.0)
Identifier: 13.3.5.2.1
Parent bin: Cell cycle organisation > mitosis and meiosis > meiotic recombination > meiotic double strand break initiation
Child terms with annotated genes: Cell cycle organisation > mitosis and meiosis > meiotic recombination > meiotic double strand break initiation > meiotic topoisomerase-VI complex > component a/SPO11 (1); Cell cycle organisation > mitosis and meiosis > meiotic recombination > meiotic double strand break initiation > meiotic topoisomerase-VI complex > component b/MTOP6b (1); Cell cycle organisation > mitosis and meiosis > meiotic recombination > meiotic double strand break initiation > meiotic topoisomerase-VI complex > accessory component MIDGET (1); Cell cycle organisation > mitosis and meiosis > meiotic recombination > meiotic double strand break initiation > meiotic topoisomerase-VI complex > accessory component RHL1 (1)

Cell cycle organisation > mitosis and meiosis > meiotic recombination > meiotic double strand break initiation > meiotic topoisomerase-VI complex > component a/SPO11 (1):
- Eucgr.E00781

Cell cycle organisation > mitosis and meiosis > meiotic recombination > meiotic double strand break initiation > meiotic topoisomerase-VI complex > component b/MTOP6b (1):
LOC104414204

Cell cycle organisation > mitosis and meiosis > meiotic recombination > meiotic double strand break initiation > meiotic topoisomerase-VI complex > accessory component MIDGET (1):
Eucgr.K00479

Cell cycle organisation > mitosis and meiosis > meiotic recombination > meiotic double strand break initiation > meiotic topoisomerase-VI complex > accessory component RHL1 (1):
- LOC104456431 (DNA-binding protein RHL1)
